Organism: Sedimentisphaera salicampi. Proteins placed by automatic annotation (unreviewed entries).

Sub-pathway: iminoaspartate from L-aspartate (oxidase route)
Step 1 of 1: L-aspartate oxidase (EC 1.4.3.16). Genes: nadB (STSP1_00996, A0A1W6LLF3)
  L-aspartate + O2 = iminosuccinate + H2O2 [RHEA:25876]

Sub-pathway: quinolinate from iminoaspartate
Step 1 of 1: quinolinate synthase (EC 2.5.1.72). Genes: nadA (STSP1_00479, A0A1W6LJY8)
  iminosuccinate + dihydroxyacetone phosphate = quinolinate + phosphate + 2 H2O + H(+) [RHEA:25888]

Sub-pathway: nicotinate D-ribonucleotide from quinolinate
Step 1 of 1: nicotinate-nucleotide diphosphorylase (carboxylating) (EC 2.4.2.19). Genes: nadC (STSP1_00772, A0A1W6LKT7)
  nicotinate beta-D-ribonucleotide + CO2 + diphosphate = quinolinate + 5-phospho-alpha-D-ribose 1-diphosphate + 2 H(+) [RHEA:12733]

Sub-pathway: deamido-NAD(+) from nicotinate D-ribonucleotide
Step 1 of 1: nicotinate-nucleotide adenylyltransferase (EC 2.7.7.18). Genes: nadD (STSP1_01828, A0A1W6LNU7)
  nicotinate beta-D-ribonucleotide + ATP + H(+) = deamido-NAD(+) + diphosphate [RHEA:22860]

Sub-pathway: NAD(+) from deamido-NAD(+) (L-Gln route)
Step 1 of 1: NAD(+) synthase (glutamine-hydrolyzing) (EC 6.3.5.1). Genes: nadE (STSP1_01502, A0A1W6LMV5)
  deamido-NAD(+) + L-glutamine + ATP + H2O = L-glutamate + AMP + diphosphate + NAD(+) + H(+) [RHEA:24384]

Pathway: NAD(+) biosynthesis (cofactor biosynthesis) in Sedimentisphaera salicampi.
